Organism: Penicillium freii. Proteins placed by automatic annotation (unreviewed entries).

Sub-pathway: acetyl-CoA from acetate
Step 1 of 2: acetate kinase (EC 2.7.2.1). Genes: ACN42_g6739 (A0A101MGX6)
  acetate + ATP = acetyl phosphate + ADP [RHEA:11352]

Pathway: acetyl-CoA biosynthesis (metabolic intermediate biosynthesis) in Penicillium freii.
